MapMan bin: Photosynthesis > photophosphorylation > chlororespiration > NADH dehydrogenase-like (NDH) complex > subcomplex A > component NdhO
Species: Solanum lycopersicum
Database: MapMan bin assignment (PLAZA 5.0)
Identifier: 1.1.8.1.2.8
Parent bin: Photosynthesis > photophosphorylation > chlororespiration > NADH dehydrogenase-like (NDH) complex > subcomplex A

Genes assigned to this bin (1):
- LOC101250560 (NAD(P)H-quinone oxidoreductase subunit O, chloroplastic)
